L-proline biosynthesis in Protomyces lactucae-debilis

Class: Amino-acid biosynthesis. Proteins placed by automatic annotation (unreviewed entries).

Sub-pathway: L-glutamate 5-semialdehyde from L-glutamate
Step 2 of 2: glutamate-5-semialdehyde dehydrogenase (EC 1.2.1.41). Genes: BCR37DRAFT_351566 (A0A1Y2EXH1)
  L-glutamate 5-semialdehyde + phosphate + NADP(+) = L-glutamyl 5-phosphate + NADPH + H(+) [RHEA:19541]

Sub-pathway: L-glutamate 5-semialdehyde from L-ornithine
Step 1 of 1: ornithine aminotransferase (EC 2.6.1.13). Genes: BCR37DRAFT_16 (A0A1Y2FU60)
  a 2-oxocarboxylate + L-ornithine = L-glutamate 5-semialdehyde + an L-alpha-amino acid [RHEA:13877]

Sub-pathway: L-proline from L-glutamate 5-semialdehyde
Step 1 of 1: pyrroline-5-carboxylate reductase (EC 1.5.1.2). Genes: BCR37DRAFT_378301 (A0A1Y2FK27)
  L-proline + NADP(+) = (S)-1-pyrroline-5-carboxylate + NADPH + 2 H(+) [RHEA:14109]
